Glycolysis in Arenibacter nanhaiticus

Class: Carbohydrate degradation. Proteins placed by automatic annotation (unreviewed entries).

Sub-pathway: D-glyceraldehyde 3-phosphate and glycerone phosphate from D-glucose
Step 2 of 4: glucose-6-phosphate isomerase (EC 5.3.1.9). Genes: pgi (SAMN04487911_104169, A0A1M6D5F2)
  alpha-D-glucose 6-phosphate = beta-D-fructose 6-phosphate [RHEA:11816]
Step 3 of 4: 6-phosphofructokinase (EC 2.7.1.11). Genes: pfkA (SAMN04487911_11218, A0A1M6GVJ1)
  beta-D-fructose 6-phosphate + ATP = beta-D-fructose 1,6-bisphosphate + ADP + H(+) [RHEA:16109]
Step 4 of 4: fructose-bisphosphate aldolase (EC 4.1.2.13). Genes: SAMN04487911_11349 (A0A1M6H9A3)
  beta-D-fructose 1,6-bisphosphate = D-glyceraldehyde 3-phosphate + dihydroxyacetone phosphate [RHEA:14729]

Sub-pathway: D-glyceraldehyde 3-phosphate from glycerone phosphate
Step 1 of 1: triose-phosphate isomerase (EC 5.3.1.1). Genes: tpiA (SAMN04487911_13618, A0A1M6M2B8)
  D-glyceraldehyde 3-phosphate = dihydroxyacetone phosphate [RHEA:18585]

Sub-pathway: pyruvate from D-glyceraldehyde 3-phosphate
Step 2 of 5: phosphoglycerate kinase (EC 2.7.2.3). Genes: pgk (SAMN04487911_10123, A0A1M6A121)
  (2R)-3-phosphoglycerate + ATP = (2R)-3-phospho-glyceroyl phosphate + ADP [RHEA:14801]
Step 3 of 5: phosphoglycerate mutase (2,3-diphosphoglycerate-dependent) (EC 5.4.2.11); phosphoglycerate mutase (2,3-diphosphoglycerate-independent) (EC 5.4.2.12). Genes: gpmI (SAMN04487911_11325, A0A1M6H7C6)
  (2R)-2-phosphoglycerate = (2R)-3-phosphoglycerate [RHEA:15901]
Step 4 of 5: phosphopyruvate hydratase (EC 4.2.1.11). Genes: eno (SAMN04487911_10796, A0A1M6EXV4)
  (2R)-2-phosphoglycerate = phosphoenolpyruvate + H2O [RHEA:10164]
Step 5 of 5: pyruvate kinase (EC 2.7.1.40). Genes: SAMN04487911_104100 (A0A1M6CYB2), SAMN04487911_11378 (A0A1M6HBH2)
  pyruvate + ATP = phosphoenolpyruvate + ADP + H(+) [RHEA:18157]
